# Msl3
Organism: Mus musculus (translated from human by orthology)
Identifier: Q9WVG9
Protein name: MSL complex subunit 3

Regulation collected from pathway and interaction resources:
1. Myc (Myc proto-oncogene protein) inhibits Msl3 [SPIKE; PMID 17093053]
2. E2f4 (Transcription factor E2F4) regulates transcription of Msl3 [HTRIdb; PMID 17531812]
3. Foxp3 (Forkhead box protein P3) regulates transcription of Msl3 [HTRIdb; PMID 20554955]
4. Binding partners, no direction known: Msl1 [HINT, Lit-BM-17; PMID 16227571, 21217699, 33961781, 20479123, 26186194]